Chromatin organisation > nucleosome remodeling > INO80 chromatin remodeling complex > component IES2
Oropetium thomaeum, MapMan bin assignment (PLAZA 5.0)

Identifier: 12.4.3.5
Parent bin: Chromatin organisation > nucleosome remodeling > INO80 chromatin remodeling complex

Genes assigned to this bin (2):
- Ot_Chr10_g17057
- Ot_Chr10_g21864
